KBase model GCF_001278035.1: genome-scale metabolic model of Sphingopyxis sp. 113P3

The model has 1125 reactions, 1049 metabolites and 806 genes. Metabolites by compartment: cytosol 971, extracellular space 78.
The model file names no subsystems; reactions are grouped by the subsystem or pathway that their identifiers have in BiGG, VMH, KEGG or MetaCyc, so a group may be only a fragment of its pathway.

Subsystems (reactions, genes):
- Reactions with no subsystem: 202, 246
- Glycerophospholipid metabolism: 92, 20
- Exchange and demand reactions: 80, 0
- Transport: 47, 41
- Purine metabolism: 38, 29
- Porphyrin and chlorophyll metabolism: 36, 28
- Pyrimidine metabolism: 31, 31
- Fatty acid biosynthesis: 29, 49
- Transport, Inner Membrane: 27, 11
- Valine, leucine and isoleucine degradation: 26, 43
- Arginine and proline metabolism: 24, 26
- Glycine, serine and threonine metabolism: 22, 33
- Phenylalanine, tyrosine and tryptophan biosynthesis: 19, 17
- Fatty acid elongation: 18, 31
- Lipopolysaccharide biosynthesis: 18, 0
- Cysteine and methionine metabolism: 17, 20
- Glycolysis / Gluconeogenesis: 17, 26
- Alanine, aspartate and glutamate metabolism: 17, 25
- Histidine metabolism: 16, 23
- Glyoxylate and dicarboxylate metabolism: 15, 25
- Ubiquinone and other terpenoid-quinone biosynthesis: 15, 12
- Folate biosynthesis: 13, 11
- Terpenoid backbone biosynthesis: 12, 6
- Oxidative Phosphorylation: 11, 23
- Citrate cycle (TCA cycle): 11, 10
- Pantothenate and CoA biosynthesis: 11, 9
- Nicotinate and nicotinamide metabolism: 10, 10
- Valine, leucine and isoleucine biosynthesis: 10, 12
- Lipopolysaccharide Biosynthesis / Recycling: 10, 0
- Riboflavin metabolism: 9, 7
- Pentose phosphate pathway: 9, 10
- Pyruvate metabolism: 9, 15
- Vitamin B6 metabolism: 8, 6
- Lysine biosynthesis: 8, 6
- Amino sugar and nucleotide sugar metabolism: 8, 6
- Peptidoglycan biosynthesis: 7, 4
- One carbon pool by folate: 7, 6
- Fatty Acid Degradation: 7, 39
- Glutathione metabolism: 6, 13
- Inorganic Ion Transport and Metabolism: 6, 13
- Phenylalanine metabolism: 6, 11
- Streptomycin biosynthesis: 6, 2
- Cofactor and Prosthetic Group Biosynthesis: 5, 6
- Starch and sucrose metabolism: 5, 5
- beta-Alanine metabolism: 5, 28
- Propanoate metabolism: 5, 4
- Thiamine metabolism: 5, 4
- Benzoate degradation: 4, 4
- Tryptophan metabolism: 4, 4
- Carotenoid biosynthesis: 3, 1
- Nitrogen metabolism: 3, 4
- Transport, Vacuolar: 3, 3
- Sulfur metabolism: 3, 2
- D-Glutamine and D-glutamate metabolism: 3, 4
- Biotin metabolism: 3, 3
- Synthesis and degradation of ketone bodies: 3, 7
- Glycerolipid metabolism: 3, 9
- Cysteine Metabolism: 2, 4
- glycerol-3-phosphate to cytochrome bo oxidase electron transfer: 2, 1
- Tyrosine metabolism: 2, 3
- Transport, extracellular: 2, 2
- Inositol phosphate metabolism: 2, 1
- Methane metabolism: 2, 2
- Transport, Outer Membrane Porin: 2, 3
- Carbon fixation in photosynthetic organisms: 2, 2
- Aminobenzoate degradation: 2, 5
- Pentose and glucuronate interconversions: 2, 2
- superpathway of chorismate metabolism: 2, 1
- Lysine degradation: 2, 13
- Citric Acid Cycle: 2, 4
- Butanoate metabolism: 2, 26
- Fructose and mannose metabolism: 2, 3
- adenosylcobalamin biosynthesis II (aerobic): 2, 3
- D-Alanine metabolism: 2, 2
- aerobic respiration I (cytochrome c): 2, 7
- long-chain fatty acid activation: 2, 24
- Valine, leucine, and isoleucine metabolism: 2, 5
- Lipid A-core biosynthesis (E. coli K-12): 2, 0
- (aminomethyl)phosphonate degradation: 1, 1
- Purine and Pyrimidine Biosynthesis: 1, 1
- Cyanoamino acid metabolism: 1, 3
- Vitamin B12 metabolism: 1, 1
- Phosphonate and phosphinate metabolism: 1, 1
- superpathway of phospholipid biosynthesis I (bacteria): 1, 3
- Peptidoglycan Metabolism: 1, 1
- 1,3-propanediol biosynthesis (engineered): 1, 1
- superoxide radicals degradation: 1, 3
- choline-O-sulfate degradation: 1, 2
- Galactose metabolism: 1, 1
- Oxidoreduction of electron transfer metabolites: 1, 14
- rubber biosynthesis: 1, 1
- Alanine and Aspartate Metabolism: 1, 2
- Lipids: 1, 7
- ATP biosynthesis: 1, 6
- pyruvate fermentation to hexanol (engineered): 1, 7
- Taurine and hypotaurine metabolism: 1, 1
- Methionine and cysteine metabolism: 1, 1
- L-valine degradation I: 1, 1
- Central Metabolism: 1, 2
- Carbon fixation pathways in prokaryotes: 1, 4
- superpathway of cytosolic glycolysis (plants), pyruvate dehydrogenase and TCA cycle: 1, 3
- Styrene degradation: 1, 1
- trehalose biosynthesis I: 1, 1
- Nucleotide Metabolism: 1, 1
- arsenic detoxification (mammals): 1, 1
- superpathway of histidine, purine, and pyrimidine biosynthesis: 1, 1
- Respiration: 1, 1
- pentose phosphate pathway (oxidative branch) I: 1, 1
- Fatty acid activation: 1, 24
- L-lysine biosynthesis I: 1, 0
- Teichoic acid biosynthesis: 1, 0
- Threonine and Lysine Metabolism: 1, 0
- superpathway of (Kdo)2-lipid A biosynthesis: 1, 0
- Fatty acid synthesis: 1, 0

Biomass reaction GramNegativeBiomass auto biomass: 35.5403 H2O + 40.1102 ATP + 0.00309647 NAD + 0.00309647 NADP + 0.00309647 CoA + 0.00309647 FAD + 0.00309647 Pyridoxal phosphate + 0.00309647 S-Adenosyl-L-methionine + 0.219088 L-Glutamate + 0.00309647 Heme + 0.00309647 Mn2+ + 0.50987 Glycine + 0.00309647 Zn2+ + 0.427934 L-Alanine + 0.135407 GTP + 0.285438 L-Lysine + 0.200831 L-Aspartate + 0.00309647 GSH + 0.00309647 Sulfate + 0.246697 L-Arginine + 0.0841036 CTP + 0.219088 L-Glutamine + 0.179456 L-Serine + 0.00309647 TPP + 0.00309647 Cu2+ + 0.127801 L-Methionine + 0.0908319 UTP + 0.00309647 Ca2+ + 0.0472019 L-Tryptophan + 0.154519 L-Phenylalanine + 0.120677 L-Tyrosine + 0.0761465 L-Cysteine + 0.00309647 Tetrahydrofolate + 0.00309647 Cl- + 0.375389 L-Leucine + 0.0115332 dATP + 0.00309647 Putrescine + 0.0792636 L-Histidine + 0.184355 L-Proline + 0.200831 L-Asparagine + 0.00309647 Co2+ + 0.352233 L-Valine + 0.211073 L-Threonine + 0.00309647 Calomide + 0.00309647 10-Formyltetrahydrofolate + 0.00309647 K+ + 0.00309647 Riboflavin + 0.0205035 dGTP + 0.00309647 Mg + 0.00309647 Spermidine + 0.241799 L-Isoleucine + 0.00309647 5-Methyltetrahydrofolate + 0.0205035 dCTP + 0.0115332 TTP + 0.00309647 Siroheme + 0.0250106 Bactoprenyl diphosphate + 0.00309647 Fe2+ + 0.00309647 fe3 + 0.00309647 ACP + 0.00309647 2-Demethylmenaquinone 8 + 0.0250106 core oligosaccharide lipid A + 0.00309647 Menaquinone 8 + 0.010648 phosphatidylethanolamine dioctadecanoyl + 0.010648 Phosphatidylglycerol dioctadecanoyl + 0.00309647 Ubiquinone-8 + 0.0250106 Peptidoglycan polymer (n subunits) + 0.010648 Diisoheptadecanoylphosphatidylethanolamine + 0.010648 Dianteisoheptadecanoylphosphatidylethanolamine + 0.010648 Diisoheptadecanoylphosphatidylglycerol + 0.010648 Dianteisoheptadecanoylphosphatidylglycerol + 0.010648 Stearoylcardiolipin (B. subtilis) + 0.010648 Isoheptadecanoylcardiolipin (B. subtilis) + 0.010648 Anteisoheptadecanoylcardiolipin (B. subtilis) + Protein biosynthesis + DNA replication + RNA transcription => 40 ADP + 39.9969 Phosphate + 0.484591 PPi + 40 H+ + 0.00309647 Dimethylbenzimidazole + 0.00309647 Cobinamide + Biomass + 0.00309647 apo-ACP + 0.0250106 Peptidoglycan polymer (n-1 subunits)